Pathway: Cornified envelope formation - Centruroides vittatus (striped bark scorpion)
KEGG pathway cvs04382
Organism: Centruroides vittatus (striped bark scorpion) (Eukaryotes > Animals > other Arthropods > Chelicerates)
Derived from the reference map by orthology, which does not show that the pathway is active here.
Only part of this genome's gene assignments is listed here.
Class: Organismal Systems > Development and regeneration

[Genes]
GlcT (136970147): ceramide glucosyltransferase [K00720; EC 2.4.1.80]
136990085: proprotein convertase subtilisin/kexin type 4-like isoform X1 [K01349; EC 3.4.21.75]
Pp2A-29B (136980010): serine/threonine-protein phosphatase 2A regulatory subunit A [K03456]
Kdsr (136985676): 3-dehydrosphinganine reductase [K04708; EC 1.1.1.102]
Col4a1 (136989030): collagen type IV alpha [K06237]
LanA (136987547): laminin, alpha 3/5 [K06240]
136989439: long-chain fatty acid transport protein 4-like isoform X1 [K08745; EC 6.2.1.-]
136983968: elongation of very long chain fatty acids protein 4 [K10249; EC 2.3.1.199]
136970639: dystonin [K10382]
shot (136989694): dystonin [K10382]
136986303: epoxide hydrolase 3 [K22368; EC 3.3.2.10]
Liprin-gamma (136978585): kazrin [K28344]
